Organism: Erigeron canadensis
Source: MapMan bin assignment (PLAZA 5.0)

Genes assigned to this bin (2):
- ECA233G1094
- ECA236G1252

MapMan bin: Amino acid metabolism > biosynthesis > aspartate family > aspartate-derived amino acids > homoserine kinase
Identifier: 4.1.2.2.5
Parent bin: Amino acid metabolism > biosynthesis > aspartate family > aspartate-derived amino acids
